MapMan bin: RNA biosynthesis > organelle machinery > RNA polymerase activities > plastid-encoded RNA polymerase (PEP) complex > regulatory co-factor components > component TAC5
Species: Brassica napus
Database: MapMan bin assignment (PLAZA 5.0)
Identifier: 15.6.1.2.3.1
Parent bin: RNA biosynthesis > organelle machinery > RNA polymerase activities > plastid-encoded RNA polymerase (PEP) complex > regulatory co-factor components

Genes assigned to this bin (2):
- A04p08510
- C04p42250
